Pathway: Ubiquinone and other terpenoid-quinone biosynthesis - Paracoccus fistulariae
KEGG pathway pfis00130
Organism: Paracoccus fistulariae (Prokaryotes > Bacteria > Alphaproteobacteria > Paracoccus)
Derived from the reference map by orthology, which does not show that the pathway is active here.
Only part of this genome's gene assignments is listed here.
Class: Metabolism > Metabolism of cofactors and vitamins

[Reactions]
  2-Methoxy-6-all-trans-polyprenyl-1,4-benzoquinol => 5-Methoxy-2-methyl-3-(all-trans-polyprenyl)benzene-1,4-diol. S-Adenosyl-L-methionine + 2-Methoxy-6-all-trans-polyprenyl-1,4-benzoquinol <=> S-Adenosyl-L-homocysteine + 5-Methoxy-2-methyl-3-(all-trans-polyprenyl)benzene-1,4-diol (R09737, EC 2.1.1.201). Catalysed by demethylmenaquinone methyltransferase / 2-methoxy-6-polyprenyl-1,4-benzoquinol methylase: ubiE (JHX87_12525).
  Demethylmenaquinol => Menaquinol. Demethylmenaquinol + S-Adenosyl-L-methionine <=> Menaquinol + S-Adenosyl-L-homocysteine (R09736, EC 2.1.1.163). Catalysed by demethylmenaquinone methyltransferase / 2-methoxy-6-polyprenyl-1,4-benzoquinol methylase: ubiE.
  2-Polyprenyl-6-hydroxyphenol => 2-Polyprenyl-6-methoxyphenol. 2-Polyprenyl-6-hydroxyphenol + S-Adenosyl-L-methionine <=> 2-Polyprenyl-6-methoxyphenol + S-Adenosyl-L-homocysteine (R08769, EC 2.1.1.222). Catalysed by 2-polyprenyl-6-hydroxyphenyl methylase / 3-demethylubiquinone-9 3-methyltransferase: ubiG (JHX87_14435).
  2-Polyprenyl-6-methoxyphenol => 2-Methoxy-6-all-trans-polyprenyl-1,4-benzoquinol. 2-Polyprenyl-6-methoxyphenol + Oxygen <=> 2-Methoxy-6-all-trans-polyprenyl-1,4-benzoquinol + H2O (R12658, EC 1.14.13.-). Catalysed by 2-octaprenyl-6-methoxyphenol hydroxylase: JHX87_12395.
  3-Demethylubiquinol => Ubiquinol. S-Adenosyl-L-methionine + 3-Demethylubiquinol <=> S-Adenosyl-L-homocysteine + Ubiquinol (R12657, EC 2.1.1.64). Catalysed by 2-polyprenyl-6-hydroxyphenyl methylase / 3-demethylubiquinone-9 3-methyltransferase: ubiG.
  Phylloquinone => Phylloquinol. Phylloquinone + NADH + H+ <=> Phylloquinol + NAD+ (R03816, EC 1.6.5.2). Catalysed by NAD(P)H dehydrogenase (quinone): wrbA (JHX87_09350).
  Menaquinone => Menaquinol. Menaquinone + H+ + NADH <=> Menaquinol + NAD+ (R02964, EC 1.6.5.2). Catalysed by NAD(P)H dehydrogenase (quinone): wrbA.
  3-(4-Hydroxyphenyl)pyruvate => Homogentisate. 3-(4-Hydroxyphenyl)pyruvate + Oxygen <=> Homogentisate + CO2 (R02521, EC 1.13.11.27). Catalysed by 4-hydroxyphenylpyruvate dioxygenase: hppD (JHX87_15880).
  2-Polyprenyl-6-methoxyphenol + Oxygen <=> 2-Polyprenyl-6-methoxy-1,4-benzoquinone + H2O (R08773, EC 1.14.13.-). Catalysed by 2-octaprenyl-6-methoxyphenol hydroxylase: JHX87_12395.
  2-Polyprenyl-6-methoxy-1,4-benzoquinone + S-Adenosyl-L-methionine <=> 2-Polyprenyl-3-methyl-6-methoxy-1,4-benzoquinone + S-Adenosyl-L-homocysteine (R08774). Catalysed by demethylmenaquinone methyltransferase / 2-methoxy-6-polyprenyl-1,4-benzoquinol methylase: ubiE.
